# Two-component system - Pantoea eucrina
KEGG pathway per02020
Organism: Pantoea eucrina (Prokaryotes > Bacteria > Enterobacteria > Pantoea)
The steps and any description are KEGG's general ones. This genome's genes are matched to them by orthology.
Class: Environmental Information Processing > Signal transduction

Two-component signal transduction systems enable bacteria to sense, respond, and adapt to changes in their environment or in their intracellular state. Each two-component system consists of a sensor protein-histidine kinase (HK) and a response regulator (RR). In the prototypical two-component pathway, the sensor HK phosphorylates its own conserved His residue in response to a signal(s) in the environment. Subsequently, the phosphoryl group of HK is transferred onto a specific Asp residue on the RR. The activated RR can then effect changes in cellular physiology, often by regulating gene expression. Two-component pathways thus often enable cells to sense and respond to stimuli by inducing changes in transcription.

Interactions and regulation (reference wiring, genes placed by orthology)
Key: -> activation, -| inhibition, => induced expression, =| repressed expression, --- binding, -+- dissociation, ..> indirect effect, -/- lost interaction, ... state change.
Orthophosphate is linked to phoR (relation type not given)
phoR -> phoB (phosphorylation)
phoB => phoA
Magnesium cation is linked to phoQ (relation type not given)
phoQ -> phoP (phosphorylation)
Polymyxin B is linked to phoQ (relation type not given)
Potassium cation is linked to envZ (relation type not given)
envZ -> ompR (phosphorylation)
ompR => ompC
rstB -> rstA (phosphorylation)
cpxA -> cpxR (phosphorylation)
cpxR => degP; mzrA
mzrA -> envZ
D-Glucose is linked to the complex of rcsC + rcsF (relation type not given)
the complex of rcsC + rcsF -> rcsD (phosphorylation)
rcsD -> the complex of rcsA + rcsB/LAC65_13805 [rcsB] (phosphorylation)
sdiA -> uvrY
csrA => barA
barA -> uvrY (phosphorylation)
Fe3+ is linked to pmrB (relation type not given)
pmrB -> pmrA (phosphorylation)
pmrA => arnB
Copper is linked to LAC65_17810 [cusS] (relation type not given)
LAC65_17810 [cusS] -> LAC65_17815 [cusR] (phosphorylation)
baeS -> baeR (phosphorylation)
baeR => mdtD; acrD
baeR =| LAC65_10040 [mdtA]; LAC65_10045 [mdtB]; mdtC
LAC65_04730 [fimZ] => LAC65_07525 [ampC]
L-Noradrenaline/L-Adrenaline -> qseC
qseC -> LAC65_15930 [qseB] (phosphorylation)
LAC65_15930 [qseB] => LAC65_03405 [fliC]/LAC65_09110 [fliC]; LAC65_09100 [fliA]; motA; flhD; flhC
Potassium cation -> kdpD
kdpD -> kdpE (phosphorylation)
kdpE => kdpA; kdpB; kdpC; kdpF
Ubiquinone/Menaquinone/2-Demethylmenaquinone -| arcB
arcB -> arcA (phosphorylation)
LAC65_10700 [tctE] -> tctD (phosphorylation)
tctD => LAC65_10720 [tctA]; LAC65_10715 [tctB]; LAC65_10710 [tctC]
L-Noradrenaline/L-Adrenaline is linked to qseC (relation type not given)
Fumarate is linked to LAC65_06455 [dcuS] (relation type not given)
LAC65_06455 [dcuS] -> dcuR (phosphorylation)
Pyruvate -> LAC65_11370 [pyrS]
LAC65_11370 [pyrS] -> LAC65_11375 [pyrR] (phosphorylation)
LAC65_11375 [pyrR] => LAC65_11315 [oxlT]

Genes
phoR (LAC65_03625): phosphate regulon sensor histidine kinase PhoR [K07636; EC 2.7.13.3]
phoB (LAC65_03620): phosphate response regulator transcription factor PhoB [K07657]
phoA (LAC65_08950): alkaline phosphatase [K01077; EC 3.1.3.1]
LAC65_03630: phosphate ABC transporter substrate-binding protein PstS family protein [K02040]
pstS (LAC65_16035): phosphate ABC transporter substrate-binding protein PstS [K02040]
phoQ (LAC65_06270): two-component system sensor histidine kinase PhoQ [K07637; EC 2.7.13.3]
phoP (LAC65_06275): two-component system response regulator PhoP [K07660]
envZ (LAC65_14880): two-component system sensor histidine kinase EnvZ [K07638; EC 2.7.13.3]
ompR (LAC65_14885): two-component system response regulator OmpR [K07659]
ompC (LAC65_10395): porin OmpC [K09475]
ompC (LAC65_05545): porin OmpC [K09476]
cpxA (LAC65_15520): envelope stress sensor histidine kinase CpxA [K07640; EC 2.7.13.3]
cpxR (LAC65_15515): envelope stress response regulator transcription factor CpxR [K07662]
mzrA (LAC65_13850): EnvZ/OmpR regulon moderator MzrA [K25864]
rstB (LAC65_07750): two-component system sensor histidine kinase RstB [K07639; EC 2.7.13.3]
rstA (LAC65_07745): two-component system response regulator RstA [K07661]
degP (LAC65_02860): serine endoprotease DegP [K04771; EC 3.4.21.107]
baeS (LAC65_10060): two-component system sensor histidine kinase BaeS [K07642; EC 2.7.13.3]
baeR (LAC65_10065): two-component system response regulator BaeR [K07664]
LAC65_10040: MdtA/MuxA family multidrug efflux RND transporter periplasmic adaptor subunit [K07799]
LAC65_10045: MdtB/MuxB family multidrug efflux RND transporter permease subunit [K07788]
mdtC (LAC65_10050): multidrug efflux RND transporter permease subunit MdtC [K07789]
mdtD (LAC65_10055): multidrug transporter subunit MdtD [K18326]
acrD (LAC65_11660): multidrug efflux RND transporter permease AcrD [K18324]
pmrB (LAC65_01685): two-component system sensor histidine kinase PmrB [K07643; EC 2.7.13.3]
pmrA (LAC65_01690): two-component system response regulator PmrA [K07771]
arnB (LAC65_16975): UDP-4-amino-4-deoxy-L-arabinose aminotransferase [K07806; EC 2.6.1.87]
LAC65_17810: heavy metal sensor histidine kinase [K07644; EC 2.7.13.3]
LAC65_17815: heavy metal response regulator transcription factor [K07665]
qseC (LAC65_15935): two-component system sensor histidine kinase QseC [K07645; EC 2.7.13.3]
LAC65_15930: response regulator [K07666]
flhD (LAC65_06550): flagellar transcriptional regulator FlhD [K02403]
flhC (LAC65_06555): flagellar transcriptional regulator FlhC [K02402]
LAC65_03405: hypothetical protein [K02406]
LAC65_09110: FliC/FljB family flagellin [K02406]
LAC65_09100: RNA polymerase sigma factor FliA [K02405]
motA (LAC65_06560): flagellar motor stator protein MotA [K02556]
kdpD (LAC65_15105): two-component system sensor histidine kinase KdpD [K07646; EC 2.7.13.3]
kdpE (LAC65_04530): two-component system response regulator KdpE [K07667]
kdpA (LAC65_15120): potassium-transporting ATPase subunit KdpA [K01546]
kdpB (LAC65_15115): potassium-transporting ATPase subunit KdpB [K01547; EC 7.2.2.6]
kdpC (LAC65_15110): potassium-transporting ATPase subunit KdpC [K01548]
kdpF (LAC65_15125): K(+)-transporting ATPase subunit F [K01545]
arcB (LAC65_01560): aerobic respiration two-component sensor histidine kinase ArcB [K07648; EC 2.7.13.3]
arcA (LAC65_02295): two-component system response regulator ArcA [K07773]
LAC65_10700: sensor histidine kinase N-terminal domain-containing protein [K07649; EC 2.7.13.3]
tctD (LAC65_10705): transcriptional regulator TctD [K07774]
LAC65_10720: tripartite tricarboxylate transporter permease [K07793]
LAC65_10715: tripartite tricarboxylate transporter TctB family protein [K07794]
LAC65_10710: tripartite tricarboxylate transporter substrate binding protein [K07795]
dnaA (LAC65_00005): chromosomal replication initiator protein DnaA [K02313]
LAC65_06455: sensor histidine kinase [K07701; EC 2.7.13.3]
dcuR (LAC65_06450): two-component system response regulator DcuR [K07703]
LAC65_10140: NAD-dependent malic enzyme [K00027; EC 1.1.1.38]
LAC65_11370: sensor histidine kinase [K27884; EC 2.7.13.3]
LAC65_11375: LytTR family DNA-binding domain-containing protein [K27885]
LAC65_11315: MFS transporter [K08177]
rcsF (LAC65_03020): Rcs stress response system protein RcsF [K06080]
rcsC (LAC65_10430): two-component system sensor histidine kinase RcsC [K07677; EC 2.7.13.3]
rcsD (LAC65_10420): phosphotransferase RcsD [K07676; EC 2.7.13.3]
rcsA (LAC65_09420): transcriptional regulator RcsA [K07781]
rcsB (LAC65_10425): transcriptional regulator RcsB [K07687]
LAC65_13805: response regulator transcription factor [K07687]
barA (LAC65_12630): two-component sensor histidine kinase BarA [K07678; EC 2.7.13.3]
uvrY (LAC65_05835): UvrY/SirA/GacA family response regulator transcription factor [K07689]
sdiA (LAC65_05820): transcriptional regulator SdiA [K07782]
csrA (LAC65_12445): carbon storage regulator CsrA [K03563]
LAC65_04725: transporter substrate-binding domain-containing protein [K07679; EC 2.7.13.3]
LAC65_04730: response regulator transcription factor [K07688]
LAC65_07525: beta-lactamase [K01467; EC 3.5.2.6]
